EMBL GEMs Porphyrobacter tepidarius DSM 10594: Butanoate metabolism
Organism: Porphyrobacter tepidarius DSM 10594
3 reactions and 2 genes.
The model file names no subsystems; reactions are grouped by the subsystem or pathway that their identifiers have in BiGG, VMH, KEGG or MetaCyc, so a group may be only a fragment of its pathway.

1. Acetoin dehydrogenase, EC 1.1.1.303
   NAD+ + R Acetoin → H+ + NADH + Diacetyl  (cytosol)
   Genes: WP_086617605.1

2. Acetoin dehydrogenase
   NADP+ + R Acetoin → H+ + NADPH + Diacetyl  (cytosol)
   Genes: WP_086617605.1

3. HCO3 equilibration reaction, EC 4.2.1.1
   CO2 + H2O ⇌ H+ + Bicarbonate  (cytosol)
   Genes: WP_086617088.1 (can also be spontaneous)